# Nitrogen metabolism - Pseudoalteromonas arctica
KEGG pathway part00910
Organism: Pseudoalteromonas arctica (Prokaryotes > Bacteria > other Gammaproteobacteria > Pseudoalteromonas)
Genes are placed on KEGG's reference pathway by orthology. The organism may not use every step.
Class: Metabolism > Energy metabolism

## Assimilatory nitrate reduction, nitrate => ammonia (module M00531, partly present)
(1) Nitrate <=> Nitrite. Nitrite + Acceptor + H2O <=> Nitrate + Reduced acceptor (R00798, EC 1.7.99.-). Catalysed by assimilatory nitrate reductase catalytic subunit: nasA (PARC_a1677).
(2) Nitrite => Ammonia. Ammonia + 3 NAD+ + 2 H2O <=> Nitrite + 3 NADH + 3 H+ (R00787, EC 1.7.1.15). Catalysed by nitrite reductase (NADH) large subunit: PARC_a1676, nirB (PARC_a1700); nitrite reductase (NADH) small subunit: nirD (PARC_a1699).

## Further reactions
  Ammonia => L-Glutamine. ATP + L-Glutamate + Ammonia <=> ADP + Orthophosphate + L-Glutamine (R00253, EC 6.3.1.2). Catalysed by glutamine synthetase: glnA (PARC_a0180).
  L-Glutamate <=> Ammonia. L-Glutamate + NAD+ + H2O <=> 2-Oxoglutarate + Ammonia + NADH + H+ (R00243, EC 1.4.1.2). Catalysed by glutamate dehydrogenase: PARC_a1843.
  L-Glutamate <=> Ammonia. L-Glutamate + NADP+ + H2O <=> 2-Oxoglutarate + Ammonia + NADPH + H+ (R00248, EC 1.4.1.13, 1.4.1.4). Catalysed by glutamate dehydrogenase (NADP+): gdhA (PARC_a2238); glutamate synthase (NADPH) large chain: gltB (PARC_a1471); glutamate synthase (NADPH) small chain: gltD (PARC_a1472).
  L-Glutamine => L-Glutamate. 2 L-Glutamate + NADP+ <=> L-Glutamine + 2-Oxoglutarate + NADPH + H+ (R00114, EC 1.4.1.13). Catalysed by glutamate synthase (NADPH) large chain: gltB; glutamate synthase (NADPH) small chain: gltD.
  CO2 => HCO3-. HCO3- + H+ <=> CO2 + H2O (R10092, EC 4.2.1.1). Catalysed by carbonic anhydrase: cynT (PARC_a0369).

## Other genes on the map
  narK (PARC_a1672): MFS transporter, NNP family, nitrate/nitrite transporter [K02575]
